# Avibacterium paragallinarum p4chr1

Carbohydrate-active enzymes of this genome, by CAZy family (locus or protein name [GenBank protein]).
Taxonomy ID: 728
Lineage: cellular organisms; Bacteria; Pseudomonadati; Pseudomonadota; Gammaproteobacteria; Pasteurellales; Pasteurellaceae; Avibacterium
Glycoside Hydrolases (GH) in 18 proteins; GlycosylTransferases (GT) in 29 proteins; Polysaccharide Lyases (PL) in 2 proteins; Carbohydrate Esterases (CE) in 3 proteins; Carbohydrate-Binding Modules (CBM) in 4 proteins

GH3 (1): K5O18_09790 (NagZ) [QZP15089.1]
GH19 (1): K5O18_07530 [QZP14696.1]
GH23 (3): K5O18_03790 [QZP16442.1]; K5O18_11710 (MltC) [QZP15420.1]; K5O18_00535 (MltF) [QZP15903.1]
GH24 (3): K5O18_08150 [QZP14799.1]; K5O18_05815 [QZP16808.1]; K5O18_03110 [QZP16342.1]
GH31 (1): K5O18_01775 [QZP16121.1]
GH32 (1): K5O18_02845 [QZP16298.1]
GH77 (1): K5O18_05260 (MalQ) [QZP16707.1]
GH102 (1): K5O18_01875 (MltA) [QZP16987.1]
GH103 (1): K5O18_02740 [QZP16279.1]
GH105 (1): K5O18_01525 [QZP16075.1]
GH154 (1): K5O18_01485 [QZP16982.1]
GHnc (1): K5O18_09850 (MltG) [QZP15100.1]
GT2 (4): K5O18_02730 [QZP16277.1]; K5O18_02735 [QZP16278.1]; K5O18_10850 [QZP15264.1]; K5O18_08375 [QZP14839.1]
GT2+GT2 (1): K5O18_08395 [QZP14843.1]
GT5 (1): K5O18_05280 (GlgA) [QZP16711.1]
GT9 (5): K5O18_13610 (RfaC) [QZP15743.1]; K5O18_10845 [QZP15263.1]; K5O18_13095 [QZP15646.1]; K5O18_13605 (WaaF) [QZP15742.1]; K5O18_04645 [QZP16600.1]
GT10 (1): K5O18_10270 (fragment) [QZP15167.1]
GT19 (1): K5O18_08535 (LpxB) [QZP14868.1]
GT25 (3): K5O18_10260 [QZP15166.1]; K5O18_04640 [QZP17021.1]; K5O18_02720 [QZP16275.1]
GT28 (1): K5O18_01310 (MurG) [QZP16036.1]
GT30 (1): K5O18_12920 (WaaA) [QZP15618.1]
GT35 (1): K5O18_05285 [QZP16712.1]
GT51 (3): K5O18_03780 (MtgA) [QZP16440.1]; K5O18_02270 (MrcB) [QZP16208.1]; K5O18_00455 [QZP15888.1]
GT80 (2): K5O18_07040 [QZP14612.1]; K5O18_07045 (fragment) [QZP14613.1]
GT107+GT107 (1): K5O18_08405 [QZP14845.1]
GT119 (2): K5O18_01305 (FtsW) [QZP16035.1]; K5O18_01135 (RodA) [QZP16005.1]
GT121 (1): K5O18_00120 [QZP15826.1]
GT129 (1): K5O18_02725 [QZP16276.1]
PL8 (2): K5O18_06630 [QZP16949.1]; K5O18_13545 [QZP15731.1]
CE9 (2): K5O18_08430 (NagA) [QZP14849.1]; K5O18_01555 (NagA) [QZP16081.1]
CE11 (1): K5O18_01340 (LpxC) [QZP16042.1]
CBM48+GH13 (2): K5O18_05270 (GlgX) [QZP16709.1]; K5O18_05265 (GlgB) [QZP16708.1]
CBM50 (1): K5O18_09540 [QZP15039.1]
CBM50+CBM50 (1): K5O18_02835 [QZP16296.1]